One subsystem of AGORA2 Acinetobacter pittii AP 882, a genome-scale metabolic model of Acinetobacter pittii AP 882, version 2.01: 295 reactions (part 1 of 2).

1. meso-2,6-Diaminoheptanedioate diffusion extracellular to periplasm
   meso-2,6-Diaminoheptanedioate [extracellular space] ⇌ meso-2,6-Diaminoheptanedioate [periplasm]

2. meso-2,6-Diaminoheptanedioate transport via proton symport, reversible, periplasmatic
   meso-2,6-Diaminoheptanedioate [periplasm] + H+ [periplasm] ⇌ meso-2,6-Diaminoheptanedioate [cytosol] + H+ [cytosol]

3. 2-Hydroxyphenylacetate diffusion extracellular to periplasm
   2-Hydroxyphenylacetate [extracellular space] ⇌ 2-Hydroxyphenylacetate [periplasm]

4. 2-Hydroxyphenylacetate transport in via proton symport reversible, periplasmatic
   2-Hydroxyphenylacetate [periplasm] + H+ [periplasm] ⇌ 2-Hydroxyphenylacetate [cytosol] + H+ [cytosol]

5. 4-Aminobutanoate diffusion extracellular to periplasm
   4-Aminobutanoate [extracellular space] ⇌ 4-Aminobutanoate [periplasm]

6. Transport of 4-Aminobutyrate  via Proton Symport, Reversible, periplasmatic
   4-Aminobutanoate [periplasm] + H+ [periplasm] ⇌ 4-Aminobutanoate [cytosol] + H+ [cytosol]

7. acetoacetate diffusion extracellular to periplasm
   Acetoacetate [extracellular space] ⇌ Acetoacetate [periplasm]

8. Acetoacetate Transport via Proton Symport, periplasmatic
   Acetoacetate [periplasm] + H+ [periplasm] ⇌ Acetoacetate [cytosol] + H+ [cytosol]

9. N-acetyl-D-glucosamine diffusion extracellular to periplasm
   N-acetyl-D-glucosamine [extracellular space] ⇌ N-acetyl-D-glucosamine [periplasm]

10. N-Acetyl-D-glucosamine transport via PEP:Pyr PTS, periplasmatic
   N-acetyl-D-glucosamine [periplasm] + Phosphoenolpyruvate [cytosol] → N-acetyl-D-glucosamine 6-phosphate(2-) [cytosol] + Pyruvate [cytosol]

11. acetate diffusion extracellular to periplasm
   Acetate [extracellular space] ⇌ Acetate [periplasm]

12. acetate transporter, periplasmatic
   Acetate [periplasm] ⇌ Acetate [cytosol]

13. Adenine diffusion extracellular to periplasm
   Adenine [extracellular space] ⇌ Adenine [periplasm]

14. Adenosylcobalamin diffusion extracellular to periplasm
   Adenosylcobalamin [extracellular space] ⇌ Adenosylcobalamin [periplasm]

15. Adenosylcobalamin transport via ABC system, periplasmatic
   Adenosylcobalamin [periplasm] + ATP [cytosol] + H2O [cytosol] → Adenosylcobalamin [cytosol] + ADP [cytosol] + H+ [cytosol] + phosphate [cytosol]

16. 2-Oxoglutarate diffusion extracellular to periplasm
   2-Oxoglutarate [extracellular space] ⇌ 2-Oxoglutarate [periplasm]

17. 2-oxoglutarate reversible transport via symport, periplasmatic
   2-Oxoglutarate [periplasm] + H+ [periplasm] ⇌ 2-Oxoglutarate [cytosol] + H+ [cytosol]

18. L-alanyl-L-aspartate diffusion extracellular to periplasm
   L-alanyl-L-aspartate [extracellular space] ⇌ L-alanyl-L-aspartate [periplasm]

19. L-alanyl-L-aspartate transport via ABC system, periplasmatic
   L-alanyl-L-aspartate [periplasm] + ATP [cytosol] + H2O [cytosol] → ADP [cytosol] + L-alanyl-L-aspartate [cytosol] + H+ [cytosol] + phosphate [cytosol]

20. L-alanyl-L-glutamine diffusion extracellular to periplasm
   L-alanyl-L-glutamine [extracellular space] ⇌ L-alanyl-L-glutamine [periplasm]

21. L-alanyl-L-glutamine transport via ABC system, periplasmatic
   L-alanyl-L-glutamine [periplasm] + ATP [cytosol] + H2O [cytosol] → ADP [cytosol] + L-alanyl-L-glutamine [cytosol] + H+ [cytosol] + phosphate [cytosol]

22. L-alanyl-L-glutamate diffusion extracellular to periplasm
   L-alanyl-L-glutamate [extracellular space] ⇌ L-alanyl-L-glutamate [periplasm]

23. L-alanyl-L-glutamate transport via ABC system, periplasmatic
   L-alanyl-L-glutamate [periplasm] + ATP [cytosol] + H2O [cytosol] → ADP [cytosol] + L-alanyl-L-glutamate [cytosol] + H+ [cytosol] + phosphate [cytosol]

24. L-alanylglycine diffusion extracellular to periplasm
   L-alanylglycine [extracellular space] ⇌ L-alanylglycine [periplasm]

25. L-alanylglycine transport via ABC system, periplasmatic
   L-alanylglycine [periplasm] + ATP [cytosol] + H2O [cytosol] → ADP [cytosol] + L-alanylglycine [cytosol] + H+ [cytosol] + phosphate [cytosol]

26. L-alanyl-L-histidine diffusion extracellular to periplasm
   L-alanyl-L-histidine [extracellular space] ⇌ L-alanyl-L-histidine [periplasm]

27. L-alanyl-L-histidine transport via ABC system, periplasmatic
   L-alanyl-L-histidine [periplasm] + ATP [cytosol] + H2O [cytosol] → ADP [cytosol] + L-alanyl-L-histidine [cytosol] + H+ [cytosol] + phosphate [cytosol]

28. L-alanyl-L-leucine diffusion extracellular to periplasm
   L-alanyl-L-leucine [extracellular space] ⇌ L-alanyl-L-leucine [periplasm]

29. L-alanyl-L-leucine transport via ABC system, periplasmatic
   L-alanyl-L-leucine [periplasm] + ATP [cytosol] + H2O [cytosol] → ADP [cytosol] + L-alanyl-L-leucine [cytosol] + H+ [cytosol] + phosphate [cytosol]

30. L-alanyl-L-threonine diffusion extracellular to periplasm
   L-alanyl-L-threonine [extracellular space] ⇌ L-alanyl-L-threonine [periplasm]

31. L-alanyl-L-threonine transport via ABC system, periplasmatic
   L-alanyl-L-threonine [periplasm] + ATP [cytosol] + H2O [cytosol] → ADP [cytosol] + L-alanyl-L-threonine [cytosol] + H+ [cytosol] + phosphate [cytosol]

32. D-alanine diffusion extracellular to periplasm
   D-alanine [extracellular space] ⇌ D-alanine [periplasm]

33. D-Alanine Transport via Proton Symport, periplasmatic
   D-alanine [periplasm] + H+ [periplasm] ⇌ D-alanine [cytosol] + H+ [cytosol]

34. L-alanine diffusion extracellular to periplasm
   L-alanine [extracellular space] ⇌ L-alanine [periplasm]

35. Alanine-Sodium symporter, periplasmatic
   L-alanine [periplasm] + Sodium [periplasm] ⇌ L-alanine [cytosol] + Sodium [cytosol]

36. Allantoin diffusion extracellular to periplasm
   Allantoin [extracellular space] ⇌ Allantoin [periplasm]

37. Allatoin transport in via proton symport, periplasmatic
   Allantoin [periplasm] + H+ [periplasm] ⇌ Allantoin [cytosol] + H+ [cytosol]

38. L-arabinose diffusion extracellular to periplasm
   L-arabinose [extracellular space] ⇌ L-arabinose [periplasm]

39. L-arabinose transport via ABC system, periplasmatic, EC 3.6.3.17
   L-arabinose [periplasm] + ATP [cytosol] + H2O [cytosol] → ADP [cytosol] + L-arabinose [cytosol] + H+ [cytosol] + phosphate [cytosol]

40. Arbutin diffusion extracellular to periplasm
   Arbutin [extracellular space] ⇌ Arbutin [periplasm]

41. arbutin transport via PEP:Pyr PTS, periplasmatic
   Arbutin [periplasm] + Phosphoenolpyruvate [cytosol] → Arbutin 6-phosphate [cytosol] + Pyruvate [cytosol]

42. L-arginine diffusion extracellular to periplasm
   L-arginine [extracellular space] ⇌ L-arginine [periplasm]

43. L arginine transport in via proton symport, periplasmatic
   L-arginine [periplasm] + H+ [periplasm] → L-arginine [cytosol] + H+ [cytosol]

44. Y+Lat2 Utilized Transport, periplasmatic
   L-arginine [periplasm] + Ornithine [cytosol] ⇌ L-arginine [cytosol] + Ornithine [periplasm]

45. ornithine transport via ABC system, periplasmatic, EC 3.6.3.21
   ATP [cytosol] + H2O [cytosol] + Ornithine [periplasm] → ADP [cytosol] + H+ [cytosol] + Ornithine [cytosol] + phosphate [cytosol]

46. orntithine reversible transport in via proton symport, periplasmatic
   H+ [periplasm] + Ornithine [periplasm] ⇌ H+ [cytosol] + Ornithine [cytosol]

47. Ornithine diffusion extracellular to periplasm
   Ornithine [extracellular space] ⇌ Ornithine [periplasm]

48. L-aspartate diffusion extracellular to periplasm
   L-aspartate [extracellular space] ⇌ L-aspartate [periplasm]

49. L-aspartate transport via ABC system, periplasmatic, EC 3.6.3.21
   L-aspartate [periplasm] + ATP [cytosol] + H2O [cytosol] → ADP [cytosol] + L-aspartate [cytosol] + H+ [cytosol] + phosphate [cytosol]

50. L-aspartate reversible transport via proton symport, periplasmatic
   L-aspartate [periplasm] + H+ [periplasm] ⇌ L-aspartate [cytosol] + H+ [cytosol]

51. Aspartate transport via proton symport (2 H) irreversible, periplasmatic
   L-aspartate [periplasm] + 2 H+ [periplasm] → L-aspartate [cytosol] + 2 H+ [cytosol]

52. (R)-3-hydroxybutyrate diffusion extracellular to periplasm
   (R)-3-hydroxybutyrate [extracellular space] ⇌ (R)-3-hydroxybutyrate [periplasm]

53. Transport of (R)-3-hydroxybutanoate [extraorganism-cytosol](passive), periplasmatic
   (R)-3-hydroxybutyrate [periplasm] ⇌ (R)-3-hydroxybutyrate [cytosol]

54. butanesulfonate diffusion extracellular to periplasm
   butanesulfonate [extracellular space] ⇌ butanesulfonate [periplasm]

55. butanesulfonate transport via ABC system, periplasmatic
   ATP [cytosol] + butanesulfonate [periplasm] + H2O [cytosol] → ADP [cytosol] + butanesulfonate [cytosol] + H+ [cytosol] + phosphate [cytosol]

56. butyrate diffusion extracellular to periplasm
   Butyrate [extracellular space] ⇌ Butyrate [periplasm]

57. Butyrate Transport via Proton Symport, Reversible, periplasmatic
   Butyrate [periplasm] + H+ [periplasm] ⇌ Butyrate [cytosol] + H+ [cytosol]

58. calcium(2+) diffusion extracellular to periplasm, EC 3.6.3.8
   calcium(2+) [extracellular space] ⇌ calcium(2+) [periplasm]

59. Calcium transport via proton antiport, irreversible, periplasmatic
   calcium(2+) [periplasm] + H+ [cytosol] → calcium(2+) [cytosol] + H+ [periplasm]

60. Cob(I)alamin diffusion extracellular to periplasm
   Cob(I)alamin [extracellular space] ⇌ Cob(I)alamin [periplasm]

61. Cob(1)alamin transport via ABC system, periplasmatic, EC 3.6.3.33
   ATP [cytosol] + Cob(I)alamin [periplasm] + H2O [cytosol] → ADP [cytosol] + Cob(I)alamin [cytosol] + H+ [cytosol] + phosphate [cytosol]

62. Cob(II)alamin diffusion extracellular to periplasm
   Cob(II)alamin [extracellular space] ⇌ Cob(II)alamin [periplasm]

63. Cob(II)alamin transport via ABC system, periplasmatic
   ATP [cytosol] + Cob(II)alamin [periplasm] + H2O [cytosol] → ADP [cytosol] + Cob(II)alamin [cytosol] + H+ [cytosol] + phosphate [cytosol]

64. cadmium transport out via ABC system, periplasmatic
   ATP [cytosol] + Cadmium [cytosol] + H2O [cytosol] → ADP [cytosol] + Cadmium [periplasm] + H+ [cytosol] + phosphate [cytosol]

65. cadmium transport out via antiport, reversible, periplasmatic
   Cadmium [cytosol] + H+ [periplasm] + potassium [periplasm] ⇌ Cadmium [periplasm] + H+ [cytosol] + potassium [cytosol]

66. Cadmium diffusion extracellular to periplasm
   Cadmium [extracellular space] ⇌ Cadmium [periplasm]

67. potassium transport via uniport reversible (facilitated diffusion), periplasmatic
   potassium [periplasm] ⇌ potassium [cytosol]

68. potassium proton antiporter irreversible, periplasmatic
   H+ [periplasm] + potassium [cytosol] → H+ [cytosol] + potassium [periplasm]

69. potassium diffusion extracellular to periplasm
   potassium [extracellular space] ⇌ potassium [periplasm]

70. ZN2t4, periplasmatic
   H+ [periplasm] + potassium [periplasm] + Zinc [cytosol] ⇌ H+ [cytosol] + potassium [cytosol] + Zinc [periplasm]

71. Zinc diffusion extracellular to periplasm
   Zinc [extracellular space] ⇌ Zinc [periplasm]

72. zinc transport via ABC system, periplasmatic, EC 3.6.3.5
   ATP [cytosol] + H2O [cytosol] + Zinc [periplasm] → ADP [cytosol] + H+ [cytosol] + phosphate [cytosol] + Zinc [cytosol]

73. L-cysteinylglycine diffusion extracellular to periplasm
   L-cysteinylglycine [extracellular space] ⇌ L-cysteinylglycine [periplasm]

74. L-cysteinylglycine transport via ABC system, periplasmatic
   ATP [cytosol] + L-cysteinylglycine [periplasm] + H2O [cytosol] → ADP [cytosol] + L-cysteinylglycine [cytosol] + H+ [cytosol] + phosphate [cytosol]

75. Choline diffusion extracellular to periplasm
   Choline [extracellular space] ⇌ Choline [periplasm]

76. choline transport via proton symport, reversible, periplasmatic
   Choline [periplasm] + H+ [periplasm] ⇌ Choline [cytosol] + H+ [cytosol]

77. Citrate diffusion extracellular to periplasm
   Citrate [extracellular space] ⇌ Citrate [periplasm]

78. citrate transport in via proton symport, periplasmatic
   Citrate [periplasm] + H+ [periplasm] → Citrate [cytosol] + H+ [cytosol]

79. iron (III) dicitrate transport via ABC system, periplasmatic
   ATP [cytosol] + 2 Citrate [periplasm] + Fe3+ [periplasm] + H2O [cytosol] → ADP [cytosol] + 2 Citrate [cytosol] + Fe3+ [cytosol] + H+ [cytosol] + phosphate [cytosol]

80. Chloride diffusion extracellular to periplasm
   Chloride [extracellular space] ⇌ Chloride [periplasm]

81. Major Facilitator(MFS) TCDB:2.A.1.14.6, periplasmatic
   Chloride [periplasm] ⇌ Chloride [cytosol]

82. carbon dioxide diffusion extracellular to periplasm
   CO2 [extracellular space] ⇌ CO2 [periplasm]

83. CO2 Transporter via Diffusion, periplasmatic
   CO2 [periplasm] ⇌ CO2 [cytosol]

84. Co2+ diffusion extracellular to periplasm
   Co2+ [extracellular space] ⇌ Co2+ [periplasm]

85. cobalt transport in/out via permease (no H+), periplasmatic
   Co2+ [cytosol] ⇌ Co2+ [periplasm]

86. cytosine diffusion extracellular to periplasm
   cytosine [extracellular space] ⇌ cytosine [periplasm]

87. cytosine transport in via proton symport, periplasmatic
   cytosine [periplasm] + H+ [periplasm] → cytosine [cytosol] + H+ [cytosol]

88. Cu2+ diffusion extracellular to periplasm
   Cu2+ [extracellular space] ⇌ Cu2+ [periplasm]

89. Copper transport via ABC system, periplasmatic
   ATP [cytosol] + Cu2+ [periplasm] + H2O [cytosol] → ADP [cytosol] + Cu2+ [cytosol] + H+ [cytosol] + phosphate [cytosol]

90. Copper export via ATPase, periplasmatic
   ATP [cytosol] + Cu2+ [cytosol] + H2O [cytosol] → ADP [cytosol] + Cu2+ [periplasm] + H+ [cytosol] + phosphate [cytosol]

91. Cyanate diffusion extracellular to periplasm
   Cyanate [extracellular space] ⇌ Cyanate [periplasm]

92. Cyanate transport via proton symport, periplasmatic
   Cyanate [periplasm] + H+ [periplasm] → Cyanate [cytosol] + H+ [cytosol]

93. ethanesulfonate diffusion extracellular to periplasm
   ethanesulfonate [extracellular space] ⇌ ethanesulfonate [periplasm]

94. ethanesulfonate transport via ABC system, periplasmatic
   ATP [cytosol] + ethanesulfonate [periplasm] + H2O [cytosol] → ADP [cytosol] + ethanesulfonate [cytosol] + H+ [cytosol] + phosphate [cytosol]

95. Fe2+ diffusion extracellular to periplasm
   Fe2+ [extracellular space] ⇌ Fe2+ [periplasm]

96. iron (II) transport via ABC system, periplasmatic
   ATP [cytosol] + Fe2+ [periplasm] + H2O [cytosol] → ADP [cytosol] + Fe2+ [cytosol] + H+ [cytosol] + phosphate [cytosol]

97. Fe3+ diffusion extracellular to periplasm
   Fe3+ [extracellular space] ⇌ Fe3+ [periplasm]

98. iron (III) transport via ABC system, periplasmatic, EC 3.6.3.30
   ATP [cytosol] + Fe3+ [periplasm] + H2O [cytosol] → ADP [cytosol] + Fe3+ [cytosol] + H+ [cytosol] + phosphate [cytosol]

99. Ferrichrome diffusion extracellular to periplasm
   Ferrichrome [extracellular space] ⇌ Ferrichrome [periplasm]

100. Ferrichrome transport via ABC module, periplasmatic, EC 3.6.3.34
   ATP [cytosol] + Ferrichrome [periplasm] + H2O [cytosol] → ADP [cytosol] + Ferrichrome [cytosol] + H+ [cytosol] + phosphate [cytosol]

101. D-Fructose diffusion extracellular to periplasm
   D-Fructose [extracellular space] ⇌ D-Fructose [periplasm]

102. D-fructose transport via PEP:Pyr PTS, periplasmatic
   D-Fructose [periplasm] + Phosphoenolpyruvate [cytosol] → D-Fructose 1-phosphate [cytosol] + Pyruvate [cytosol]

103. Fumarate diffusion extracellular to periplasm
   Fumarate [extracellular space] ⇌ Fumarate [periplasm]

104. Fumarate transport via proton symport (2 H), periplasmatic
   Fumarate [periplasm] + 2 H+ [periplasm] → Fumarate [cytosol] + 2 H+ [cytosol]

105. Fumarate transport via diffusion, periplasmatic
   Fumarate [cytosol] ⇌ Fumarate [periplasm]

106. D-Galactonate diffusion extracellular to periplasm
   D-Galactonate [extracellular space] ⇌ D-Galactonate [periplasm]

107. D-galactonate transport via proton symport, reversible, periplasmatic
   D-Galactonate [periplasm] + H+ [periplasm] ⇌ D-Galactonate [cytosol] + H+ [cytosol]

108. D-Galactarate diffusion extracellular to periplasm
   D-Galactarate [extracellular space] ⇌ D-Galactarate [periplasm]

109. galactarate transport in via proton symport, periplasmatic
   D-Galactarate [periplasm] + H+ [periplasm] ⇌ D-Galactarate [cytosol] + H+ [cytosol]

110. galactitol diffusion extracellular to periplasm
   galactitol [extracellular space] ⇌ galactitol [periplasm]

111. Galactitol transport via PEP:Pyr PTS, periplasmatic
   galactitol [periplasm] + Phosphoenolpyruvate [cytosol] → Galactitol 1-phosphate [cytosol] + Pyruvate [cytosol]

112. D-Glucosamine diffusion extracellular to periplasm
   D-Glucosamine [extracellular space] ⇌ D-Glucosamine [periplasm]

113. D-glucosamine transport via PEP:Pyr PTS, periplasmatic
   D-Glucosamine [periplasm] + Phosphoenolpyruvate [cytosol] → D-Glucosamine 6-phosphate [cytosol] + Pyruvate [cytosol]

114. glycolaldehyde diffusion extracellular to periplasm
   glycolaldehyde [extracellular space] ⇌ glycolaldehyde [periplasm]

115. Glycoaldehydye reversible transport, periplasmatic
   glycolaldehyde [periplasm] ⇌ glycolaldehyde [cytosol]

116. D-gluconate diffusion extracellular to periplasm
   D-gluconate [extracellular space] ⇌ D-gluconate [periplasm]

117. D-glucarate(2-) diffusion extracellular to periplasm
   D-glucarate(2-) [extracellular space] ⇌ D-glucarate(2-) [periplasm]

118. glucarate transport in via proton symport, periplasmatic
   D-glucarate(2-) [periplasm] + H+ [periplasm] ⇌ D-glucarate(2-) [cytosol] + H+ [cytosol]

119. D-glucose diffusion extracellular to periplasm
   D-glucose [extracellular space] ⇌ D-glucose [periplasm]

120. D-glucose transport via ABC system, periplasmatic, EC 3.6.3.17
   ATP [cytosol] + D-glucose [periplasm] + H2O [cytosol] → ADP [cytosol] + D-glucose [cytosol] + H+ [cytosol] + phosphate [cytosol]

121. D-glucose transport via PEP:Pyr PTS, periplasmatic
   D-glucose [periplasm] + Phosphoenolpyruvate [cytosol] → D-Glucose 6-phosphate [cytosol] + Pyruvate [cytosol]

122. L-glutamate diffusion extracellular to periplasm
   L-glutamate [extracellular space] ⇌ L-glutamate [periplasm]

123. L-glutamate transport via ABC system, periplasmatic, EC 3.6.3.21
   ATP [cytosol] + L-glutamate [periplasm] + H2O [cytosol] → ADP [cytosol] + L-glutamate [cytosol] + H+ [cytosol] + phosphate [cytosol]

124. L-glutamate transport via proton symport, reversible, periplasmatic
   L-glutamate [periplasm] + H+ [periplasm] ⇌ L-glutamate [cytosol] + H+ [cytosol]

125. Na+/glutamate symport (reversible), periplasmatic
   L-glutamate [periplasm] + Sodium [periplasm] ⇌ L-glutamate [cytosol] + Sodium [cytosol]

126. Glycyl-L-asparagine diffusion extracellular to periplasm
   Glycyl-L-asparagine [extracellular space] ⇌ Glycyl-L-asparagine [periplasm]

127. Glycyl-L-asparagine transport via ABC system, periplasmatic
   ATP [cytosol] + Glycyl-L-asparagine [periplasm] + H2O [cytosol] → ADP [cytosol] + Glycyl-L-asparagine [cytosol] + H+ [cytosol] + phosphate [cytosol]

128. Glycyl-L-aspartate diffusion extracellular to periplasm
   Glycyl-L-aspartate [extracellular space] ⇌ Glycyl-L-aspartate [periplasm]

129. Glycyl-L-aspartate transport via ABC system, periplasmatic
   ATP [cytosol] + Glycyl-L-aspartate [periplasm] + H2O [cytosol] → ADP [cytosol] + Glycyl-L-aspartate [cytosol] + H+ [cytosol] + phosphate [cytosol]

130. glycine betaine diffusion extracellular to periplasm
   glycine betaine [extracellular space] ⇌ glycine betaine [periplasm]

131. Glycine betaine transport via ABC system, periplasmatic
   ATP [cytosol] + glycine betaine [periplasm] + H2O [cytosol] → ADP [cytosol] + glycine betaine [cytosol] + H+ [cytosol] + phosphate [cytosol]

132. Glycine betaine transport via proton symport, reversible, periplasmatic
   glycine betaine [periplasm] + H+ [periplasm] ⇌ glycine betaine [cytosol] + H+ [cytosol]

133. Gly-Cys diffusion extracellular to periplasm
   Gly-Cys [extracellular space] ⇌ Gly-Cys [periplasm]

134. Gly-Cys ABC transporter, periplasmatic
   ATP [cytosol] + Gly-Cys [periplasm] + H2O [cytosol] → ADP [cytosol] + Gly-Cys [cytosol] + H+ [cytosol] + phosphate [cytosol]

135. Glycyl-L-glutamine diffusion extracellular to periplasm
   Glycyl-L-glutamine [extracellular space] ⇌ Glycyl-L-glutamine [periplasm]

136. Glycyl-L-glutamine transport via ABC system, periplasmatic
   ATP [cytosol] + Glycyl-L-glutamine [periplasm] + H2O [cytosol] → ADP [cytosol] + Glycyl-L-glutamine [cytosol] + H+ [cytosol] + phosphate [cytosol]

137. Glycyl-L-glutamate diffusion extracellular to periplasm
   Glycyl-L-glutamate [extracellular space] ⇌ Glycyl-L-glutamate [periplasm]

138. Glycyl-L-glutamate transport via ABC system, periplasmatic
   ATP [cytosol] + Glycyl-L-glutamate [periplasm] + H2O [cytosol] → ADP [cytosol] + Glycyl-L-glutamate [cytosol] + H+ [cytosol] + phosphate [cytosol]

139. Glycylleucine diffusion extracellular to periplasm
   Glycylleucine [extracellular space] ⇌ Glycylleucine [periplasm]

140. Transport of Glycylleucine by the Apical Pept1 Amino Acid Transporters, periplasmatic
   Glycylleucine [periplasm] + H+ [periplasm] → Glycylleucine [cytosol] + H+ [cytosol]

141. Glycyl-L-methionine diffusion extracellular to periplasm
   Glycyl-L-methionine [extracellular space] ⇌ Glycyl-L-methionine [periplasm]

142. Glycyl-L-methionine transport via ABC system, periplasmatic
   ATP [cytosol] + Glycyl-L-methionine [periplasm] + H2O [cytosol] → ADP [cytosol] + Glycyl-L-methionine [cytosol] + H+ [cytosol] + phosphate [cytosol]

143. Glycylphenylalanine diffusion extracellular to periplasm
   Glycylphenylalanine [extracellular space] ⇌ Glycylphenylalanine [periplasm]

144. Glycyl-L-phenylalanine transport via ABC system, periplasmatic
   ATP [cytosol] + Glycylphenylalanine [periplasm] + H2O [cytosol] → ADP [cytosol] + Glycylphenylalanine [cytosol] + H+ [cytosol] + phosphate [cytosol]

Subsystem: Transport, periplasmatic